L-kynurenine degradation in Flavobacterium saccharophilum

Class: Amino-acid degradation. Proteins placed by automatic annotation (unreviewed entries).

Sub-pathway: L-alanine and anthranilate from L-kynurenine
Step 1 of 1: kynureninase (EC 3.7.1.3). Genes: kynU (SAMN05444366_0028, A0A1M6YXL9)
  3-hydroxy-L-kynurenine + H2O = 3-hydroxyanthranilate + L-alanine + H(+) [RHEA:25143]
  L-kynurenine + H2O = anthranilate + L-alanine + H(+) [RHEA:16813]
